A KEGG organism pathway
Organism: Streptococcus lactarius (Prokaryotes > Bacteria > Bacilli > Streptococcus)
Genes are placed on KEGG's reference pathway by orthology. The organism may not use every step.

Genes
  J4854_02195: undecaprenyl/decaprenyl-phosphate alpha-N-acetylglucosaminyl 1-phosphate transferase [K02851; EC 2.7.8.33, 2.7.8.35]
  cysE (J4854_01775): serine O-acetyltransferase [K00640; EC 2.3.1.30]
  J4854_04870: hypothetical protein [K00640; EC 2.3.1.30]

Name of this pathway: Exopolysaccharide biosynthesis - Streptococcus lactarius
KEGG pathway slat00543
Class: Metabolism > Glycan biosynthesis and metabolism
